Target: Cip2a
Organism: Mus musculus (translated from human by orthology)
Identifier: Q8BWY9
Protein name: Protein CIP2A

Regulation collected from pathway and interaction resources:
- Myc (Myc proto-oncogene protein) activates Cip2a [HINT, HPRD, Wang; PMID 17632056, 25833693, 19470954]
- Plk1 (Serine/threonine-protein kinase PLK1) acts on Cip2a [PhosphoSite, REACH, RLIMS-P; PMID 28935709]
- Stub1 (E3 ubiquitin-protein ligase CHIP) inhibits Cip2a [SIGNOR; PMID 24293411]
- Ets1 (Protein C-ets-1) induces transcription of Cip2a [PAZAR, TRRUST, DoRothEA confidence A; PMID 24280132]
- Foxp3 (Forkhead box protein P3) regulates transcription of Cip2a [HTRIdb; PMID 20554955]
- Phosphorylation at Ser906 by Plk1 [PhosphoSite, REACH, RLIMS-P; PMID 28935709]